A KEGG organism pathway
Organism: Trachypithecus francoisi (Francois's langur) (Eukaryotes > Animals > Mammals > Primates)
Genes are placed on KEGG's reference pathway by orthology. The organism may not use every step.

## Reactions
2-Aminoethylphosphonate => CMP-2-aminoethylphosphonate. CTP + 2-Aminoethylphosphonate <=> Diphosphate + CMP-2-aminoethylphosphonate (R04247, EC 2.7.7.14). Catalysed by ethanolamine-phosphate cytidylyltransferase: PCYT2 (117066348).
CMP-2-aminoethylphosphonate => Diacylglyceryl-2-aminoethylphosphonate. CMP-2-aminoethylphosphonate + 1,2-Diacyl-sn-glycerol <=> CMP + Diacylglyceryl-2-aminoethylphosphonate (R04920, EC 2.7.8.1). Catalysed by ethanolaminephosphotransferase: SELENOI (117062605); choline/ethanolamine phosphotransferase: CEPT1 (117076591).
N-Trimethyl-2-aminoethylphosphonate => CMP-N-trimethyl-2-aminoethylphosphonate. CTP + N-Trimethyl-2-aminoethylphosphonate <=> Diphosphate + CMP-N-trimethyl-2-aminoethylphosphonate (R02590, EC 2.7.7.15). Catalysed by choline-phosphate cytidylyltransferase: PCYT1B (117074313), PCYT1A (117084473).
CMP-N-trimethyl-2-aminoethylphosphonate => Diacylglyceryl-N-trimethyl-2-aminoethylphosphonate. CMP-N-trimethyl-2-aminoethylphosphonate + 1,2-Diacyl-sn-glycerol <=> CMP + Diacylglyceryl-N-trimethyl-2-aminoethylphosphonate (R04922, EC 2.7.8.2). Catalysed by diacylglycerol cholinephosphotransferase: CHPT1 (117089539); choline/ethanolamine phosphotransferase: CEPT1.

Name of this pathway: Phosphonate and phosphinate metabolism - Trachypithecus francoisi (Francois's langur)
KEGG pathway tfn00440
Class: Metabolism > Metabolism of other amino acids
